Organism: Amborella trichopoda
Source: MapMan bin assignment (PLAZA 5.0)

Plastocyanin copper-protein (1):
ATR0661G060

Cytochrome hemoprotein (1):
ATR0763G163

MapMan bin: Photosynthesis > photophosphorylation > Cytb6/f to PS-I electron carriers
Identifier: 1.1.3
Parent bin: Photosynthesis > photophosphorylation
Child terms with annotated genes: Photosynthesis > photophosphorylation > Cytb6/f to PS-I electron carriers > plastocyanin copper-protein (PetE) (1); Photosynthesis > photophosphorylation > Cytb6/f to PS-I electron carriers > cytochrome hemoprotein (Cytc6a) (1)
